Pathway: Bacterial chemotaxis - Cytobacillus dafuensis
KEGG pathway bda02030
Organism: Cytobacillus dafuensis (Prokaryotes > Bacteria > Bacilli > Cytobacillus)
Genes are placed on KEGG's reference pathway by orthology. The organism may not use every step.
Only part of this genome's gene assignments is listed here.
Class: Cellular Processes > Cell motility

[Interactions and regulation (reference wiring, genes placed by orthology)]
- FSZ17_02765 [mcp] activates FSZ17_09990 [cheA].
- The complex of fliY + fliM + fliG acts indirectly on the complex of motA/motP + motB.

[Genes]
- fliG (FSZ17_09875): flagellar motor switch protein FliG [K02410]
- fliM (FSZ17_09930): flagellar motor switch protein FliM [K02416]
- fliY (FSZ17_09935): flagellar motor switch protein FliN [K02417]
- motA (FSZ17_05430): chemotaxis protein MotA [K02556]
- motP (FSZ17_17770): chemotaxis protein MotA [K02556]
- motB (FSZ17_05435): chemotaxis protein MotB [K02557]
- motB (FSZ17_17765): chemotaxis protein MotB [K02557]
- FSZ17_02765: HAMP domain-containing protein [K03406]
- FSZ17_09990: chemotaxis protein CheA [K03407; EC 2.7.13.3]
- FSZ17_10000: chemotaxis protein CheC [K03410]
